EMBL GEMs Mariniblastus fucicola FC18: Pyrimidine metabolism
Organism: Mariniblastus fucicola FC18
4 reactions and 4 genes.
The model file names no subsystems; reactions are grouped by the subsystem or pathway that their identifiers have in BiGG, VMH, KEGG or MetaCyc, so a group may be only a fragment of its pathway.

- DCMP + H+ + H2O <=> DUMP + Ammonium in the cytosol. DCMP deaminase (EC 3.5.4.12), encoded by WP_084417044.1.
- CTP + H+ + H2O => Ammonium + UTP in the cytosol. DCTP deaminase (EC 3.5.4.13), encoded by WP_075086375.1.
- Cytosine + Alpha-D-Ribose 1-phosphate => Cytidine + Phosphate in the cytosol. Pyrimidine-nucleoside phosphorylase (cytosine) (EC 2.4.2.2), encoded by WP_075085232.1.
- ITP + Uridine => H+ + IDP + UMP in the cytosol. Uridine kinase (ITP:Uridine) (EC 2.7.1.48), encoded by WP_084417283.1.

Genes: WP_084417044.1, WP_075086375.1, WP_075085232.1, WP_084417283.1